ORGLA08G0194500 targets
Oryza glaberrima, PlantRegMap

Genes with the motif in their promoter (1376):
EPlOGLG00000000106, EPlOGLG00000000767, EPlOGLG00000000828, EPlOGLG00000000830, EPlOGLG00000000846, EPlOGLG00000000936, EPlOGLG00000001017, EPlOGLG00000001103, EPlOGLG00000001104, EPlOGLG00000001131, EPlOGLG00000001132, EPlOGLG00000001203, EPlOGLG00000001230, EPlOGLG00000001370, EPlOGLG00000001484, EPlOGLG00000001521, EPlOGLG00000001530, EPlOGLG00000001595, EPlOGLG00000001628, EPlOGLG00000001896, EPlOGLG00000001984, EPlOGLG00000002099, EPlOGLG00000002124, EPlOGLG00000002196, EPlOGLG00000002248,
EPlOGLG00000002473, EPlOGLG00000002482, EPlOGLG00000002483, EPlOGLG00000002521, EPlOGLG00000002570, EPlOGLG00000002667, EPlOGLG00000002744, EPlOGLG00000002867, EPlOGLG00000002955, EPlOGLG00000002997, EPlOGLG00000003044, EPlOGLG00000003079, EPlOGLG00000003089, EPlOGLG00000003183, EPlOGLG00000003252, EPlOGLG00000003254, EPlOGLG00000003441, EPlOGLG00000003542, EPlOGLG00000003731, EPlOGLG00000003821, EPlOGLG00000003840, EPlOGLG00000003886, EPlOGLG00000003959, EPlOGLG00000004254, EPlOGLG00000004449,
EPlOGLG00000004458, EPlOGLG00000004565, EPlOGLG00000004573, EPlOGLG00000004642, EPlOGLG00000004690, EPlOGLG00000004757, EPlOGLG00000004914, EPlOGLG00000004975, EPlOGLG00000005101, EPlOGLG00000005171, EPlOGLG00000005379, EPlOGLG00000005543, EPlOGLG00000006210, EPlOGLG00000006223, EPlOGLG00000006640, EPlOGLG00000006674, EPlOGLG00000006741, EPlOGLG00000006780, EPlOGLG00000006786, EPlOGLG00000006899, EPlOGLG00000006931, EPlOGLG00000007041, EPlOGLG00000007128, EPlOGLG00000007281, EPlOGLG00000007367,
EPlOGLG00000007390, EPlOGLG00000007558, EPlOGLG00000007780, EPlOGLG00000007942, EPlOGLG00000007958, EPlOGLG00000008076, EPlOGLG00000008270, EPlOGLG00000008341, EPlOGLG00000008418, EPlOGLG00000008423, EPlOGLG00000008475, EPlOGLG00000008538, EPlOGLG00000008558, EPlOGLG00000008797, EPlOGLG00000008846, EPlOGLG00000008858, EPlOGLG00000008888, EPlOGLG00000008899, EPlOGLG00000008907, EPlOGLG00000009002, EPlOGLG00000009032, EPlOGLG00000009046, EPlOGLG00000009098, EPlOGLG00000009215, EPlOGLG00000009216,
EPlOGLG00000009257, EPlOGLG00000009265, EPlOGLG00000009414, EPlOGLG00000009505, EPlOGLG00000009719, EPlOGLG00000009860, EPlOGLG00000009903, EPlOGLG00000009931, EPlOGLG00000010037, EPlOGLG00000010066, EPlOGLG00000010225, EPlOGLG00000010253, EPlOGLG00000010603, EPlOGLG00000010618, EPlOGLG00000010619, EPlOGLG00000010713, EPlOGLG00000011101, EPlOGLG00000011197, EPlOGLG00000011307, EPlOGLG00000011462, EPlOGLG00000011659, EPlOGLG00000011672, EPlOGLG00000011835, EPlOGLG00000011867, EPlOGLG00000012014,
EPlOGLG00000012019, EPlOGLG00000012411, EPlOGLG00000012416, EPlOGLG00000012442, EPlOGLG00000012447, EPlOGLG00000012460, EPlOGLG00000012488, EPlOGLG00000012493, EPlOGLG00000012531, EPlOGLG00000012859, EPlOGLG00000012860, EPlOGLG00000012936, EPlOGLG00000012937, EPlOGLG00000013165, EPlOGLG00000013211, EPlOGLG00000013238, EPlOGLG00000013317, EPlOGLG00000013392, EPlOGLG00000013396, EPlOGLG00000013566, EPlOGLG00000013654, EPlOGLG00000013805, EPlOGLG00000013860, EPlOGLG00000013870, EPlOGLG00000014006,
EPlOGLG00000014012, EPlOGLG00000014075, EPlOGLG00000014095, EPlOGLG00000014135, EPlOGLG00000014370, EPlOGLG00000014414, EPlOGLG00000014418, EPlOGLG00000014482, EPlOGLG00000014498, EPlOGLG00000014549, EPlOGLG00000014585, EPlOGLG00000014601, EPlOGLG00000014658, EPlOGLG00000014704, EPlOGLG00000014808, EPlOGLG00000014833, EPlOGLG00000014843, EPlOGLG00000014867, EPlOGLG00000015241, EPlOGLG00000015344, EPlOGLG00000015471, EPlOGLG00000015519, EPlOGLG00000015537, EPlOGLG00000015626, EPlOGLG00000015803,
EPlOGLG00000015899, EPlOGLG00000015924, EPlOGLG00000016180, EPlOGLG00000016215, EPlOGLG00000016259, EPlOGLG00000016272, EPlOGLG00000016297, EPlOGLG00000016300, EPlOGLG00000016579, EPlOGLG00000016874, EPlOGLG00000017027, EPlOGLG00000017071, EPlOGLG00000017240, EPlOGLG00000017267, EPlOGLG00000017293, EPlOGLG00000017360, EPlOGLG00000017425, EPlOGLG00000017587, EPlOGLG00000017618, EPlOGLG00000017997, EPlOGLG00000018001, EPlOGLG00000018050, EPlOGLG00000018245, EPlOGLG00000018427, EPlOGLG00000018547,
EPlOGLG00000018608, EPlOGLG00000018646, EPlOGLG00000018749, EPlOGLG00000018757, EPlOGLG00000018764, EPlOGLG00000018867, EPlOGLG00000018922, EPlOGLG00000018923, EPlOGLG00000019146, EPlOGLG00000019156, EPlOGLG00000019191, EPlOGLG00000019204, EPlOGLG00000019225, EPlOGLG00000019234, EPlOGLG00000019268, EPlOGLG00000019310, EPlOGLG00000019330, EPlOGLG00000019400, EPlOGLG00000019401, EPlOGLG00000019403, EPlOGLG00000019425, EPlOGLG00000019428, EPlOGLG00000019508, EPlOGLG00000019539, EPlOGLG00000019607,
EPlOGLG00000019698, EPlOGLG00000019714, EPlOGLG00000019794, EPlOGLG00000019810, EPlOGLG00000019815, EPlOGLG00000019853, EPlOGLG00000019915, EPlOGLG00000020045, EPlOGLG00000020055, EPlOGLG00000020228, EPlOGLG00000020260, EPlOGLG00000020478, EPlOGLG00000020537, EPlOGLG00000020753, EPlOGLG00000020864, EPlOGLG00000020933, EPlOGLG00000021012, EPlOGLG00000021048, EPlOGLG00000021216, EPlOGLG00000021338, EPlOGLG00000021386, EPlOGLG00000021388, EPlOGLG00000021503, EPlOGLG00000021546, EPlOGLG00000021602,
EPlOGLG00000021611, EPlOGLG00000021636, EPlOGLG00000021651, EPlOGLG00000022011, EPlOGLG00000022195, EPlOGLG00000022203, EPlOGLG00000022234, EPlOGLG00000022281, EPlOGLG00000022368, EPlOGLG00000022372, EPlOGLG00000022406, EPlOGLG00000022468, EPlOGLG00000022482, EPlOGLG00000022515, EPlOGLG00000022539, EPlOGLG00000022631, EPlOGLG00000022634, EPlOGLG00000022718, EPlOGLG00000022747, EPlOGLG00000022748, EPlOGLG00000022896, EPlOGLG00000022986, EPlOGLG00000023048, EPlOGLG00000023154, EPlOGLG00000023216,
EPlOGLG00000023486, EPlOGLG00000023578, EPlOGLG00000023623, EPlOGLG00000023751, EPlOGLG00000023757, EPlOGLG00000023918, EPlOGLG00000024089, EPlOGLG00000024150, EPlOGLG00000024163, EPlOGLG00000024193, EPlOGLG00000024306, EPlOGLG00000024415, EPlOGLG00000024501, EPlOGLG00000024514, EPlOGLG00000024531, EPlOGLG00000024730, EPlOGLG00000024795, EPlOGLG00000024813, EPlOGLG00000024899, EPlOGLG00000024908, EPlOGLG00000025029, EPlOGLG00000025175, EPlOGLG00000025249, EPlOGLG00000025360, EPlOGLG00000025362,
EPlOGLG00000025363, EPlOGLG00000025364, EPlOGLG00000025384, EPlOGLG00000025441, EPlOGLG00000025513, EPlOGLG00000025566, EPlOGLG00000025589, EPlOGLG00000025594, EPlOGLG00000025654, EPlOGLG00000025811, EPlOGLG00000025855, EPlOGLG00000025858, EPlOGLG00000025881, EPlOGLG00000025940, EPlOGLG00000026031, EPlOGLG00000026057, EPlOGLG00000026124, EPlOGLG00000026245, EPlOGLG00000026511, EPlOGLG00000026735, EPlOGLG00000026846, EPlOGLG00000026893, EPlOGLG00000026932, EPlOGLG00000026961, EPlOGLG00000027015,
EPlOGLG00000027051, EPlOGLG00000027348, EPlOGLG00000027634, EPlOGLG00000027670, EPlOGLG00000027714, EPlOGLG00000027751, EPlOGLG00000027789, EPlOGLG00000027801, EPlOGLG00000027812, EPlOGLG00000027946, EPlOGLG00000028139, EPlOGLG00000028146, EPlOGLG00000028191, EPlOGLG00000028234, EPlOGLG00000028282, EPlOGLG00000028645, EPlOGLG00000028681, EPlOGLG00000028687, EPlOGLG00000028722, EPlOGLG00000028723, EPlOGLG00000028724, EPlOGLG00000028732, EPlOGLG00000028768, EPlOGLG00000028880, EPlOGLG00000028934,
EPlOGLG00000029000, EPlOGLG00000029050, EPlOGLG00000029107, EPlOGLG00000029344, EPlOGLG00000029370, EPlOGLG00000029753, EPlOGLG00000029757, EPlOGLG00000029759, EPlOGLG00000029760, EPlOGLG00000029761, EPlOGLG00000029762, EPlOGLG00000029763, EPlOGLG00000029764, EPlOGLG00000029765, EPlOGLG00000029773, EPlOGLG00000029774, EPlOGLG00000029775, EPlOGLG00000029777, EPlOGLG00000029779, EPlOGLG00000029842, EPlOGLG00000029858, EPlOGLG00000029861, EPlOGLG00000029911, EPlOGLG00000029926, EPlOGLG00000030092,
EPlOGLG00000030303, EPlOGLG00000030379, EPlOGLG00000030382, EPlOGLG00000030447, EPlOGLG00000030625, EPlOGLG00000030763, EPlOGLG00000030842, EPlOGLG00000030856, EPlOGLG00000030951, EPlOGLG00000030968, EPlOGLG00000030975, EPlOGLG00000031038, EPlOGLG00000031047, EPlOGLG00000031079, EPlOGLG00000031101, EPlOGLG00000031150, EPlOGLG00000031539, EPlOGLG00000031550, EPlOGLG00000031584, EPlOGLG00000031651, EPlOGLG00000031663, EPlOGLG00000031704, EPlOGLG00000031758, EPlOGLG00000031761, EPlOGLG00000031810,
EPlOGLG00000031882, EPlOGLG00000032187, EPlOGLG00000032188, EPlOGLG00000032320, EPlOGLG00000032401, EPlOGLG00000032402, EPlOGLG00000032406, EPlOGLG00000032407, EPlOGLG00000032410, EPlOGLG00000032411, EPlOGLG00000032413, EPlOGLG00000032414, EPlOGLG00000032421, EPlOGLG00000032426, EPlOGLG00000032438, EPlOGLG00000032450, EPlOGLG00000032452, EPlOGLG00000032458, EPlOGLG00000032463, EPlOGLG00000032467, EPlOGLG00000032469, EPlOGLG00000032474, EPlOGLG00000032485, EPlOGLG00000032490, EPlOGLG00000032501,
EPlOGLG00000032509, EPlOGLG00000032513, EPlOGLG00000032516, EPlOGLG00000032534, EPlOGLG00000032546, EPlOGLG00000032549, EPlOGLG00000032578, EPlOGLG00000032579, EPlOGLG00000032590, EPlOGLG00000032599, EPlOGLG00000032615, EPlOGLG00000032617, EPlOGLG00000032621, EPlOGLG00000032622, EPlOGLG00000032625, EPlOGLG00000032626, EPlOGLG00000032633, EPlOGLG00000032635, EPlOGLG00000032643, EPlOGLG00000032652, EPlOGLG00000032653, EPlOGLG00000032656, EPlOGLG00000032658, EPlOGLG00000032661, EPlOGLG00000032663,
EPlOGLG00000032665, EPlOGLG00000032666, EPlOGLG00000032669, EPlOGLG00000032671, EPlOGLG00000032673, EPlOGLG00000032674, EPlOGLG00000032675, EPlOGLG00000032679, EPlOGLG00000032680, EPlOGLG00000032691, EPlOGLG00000032696, EPlOGLG00000032700, EPlOGLG00000032703, EPlOGLG00000032708, EPlOGLG00000032709, EPlOGLG00000032712, EPlOGLG00000032714, EPlOGLG00000032720, EPlOGLG00000032721, EPlOGLG00000032723, EPlOGLG00000032725, EPlOGLG00000032873, EPlOGLG00000033003, EPlOGLG00000033096, EPlOGLG00000033194,
EPlOGLG00000033266, EPlOGLG00000033297, EPlOGLG00000033304, EPlOGLG00000033536, EPlOGLG00000033601, EPlOGLG00000033702, EPlOGLG00000033827, EPlOGLG00000033879, EPlOGLG00000033966, EPlOGLG00000034027, EPlOGLG00000034104, EPlOGLG00000034114, EPlOGLG00000034128, EPlOGLG00000034222, EPlOGLG00000034454, EPlOGLG00000034629, EPlOGLG00000034705, EPlOGLG00000034748, EPlOGLG00000035024, EPlOGLG00000035029, EPlOGLG00000035137, EPlOGLG00000035152, EPlOGLG00000035173, EPlOGLG00000035192, EPlOGLG00000035230,
EPlOGLG00000035265, EPlOGLG00000035266, EPlOGLG00000035384, EPlOGLG00000035426, EPlOGLG00000035503, EPlOGLG00000035616, EPlOGLG00000035835, EPlOGLG00000035839, EPlOGLG00000035843, EPlOGLG00000035852, EPlOGLG00000035854, EPlOGLG00000035856, EPlOGLG00000035858, EPlOGLG00000035874, EPlOGLG00000035878, EPlOGLG00000035895, EPlOGLG00000035896, EPlOGLG00000035898, EPlOGLG00000035902, EPlOGLG00000035903, EPlOGLG00000035908, EPlOGLG00000035916, EPlOGLG00000035917, EPlOGLG00000035918, EPlOGLG00000035923,
EPlOGLG00000035924, EPlOGLG00000035925, EPlOGLG00000035926, EPlOGLG00000035929, EPlOGLG00000036040, EPlOGLG00000036113, EPlOGLG00000036187, EPlOGLG00000036188, EPlOGLG00000036220, EPlOGLG00000036335, EPlOGLG00000036487, EPlOGLG00000036489, EPlOGLG00000036493, EPlOGLG00000036503, EPlOGLG00000036504, EPlOGLG00000036507, EPlOGLG00000036508, EPlOGLG00000036510, EPlOGLG00000036512, EPlOGLG00000036514, EPlOGLG00000036515, EPlOGLG00000036517, EPlOGLG00000036518, EPlOGLG00000036728, EPlOGLG00000036895,
EPlOGLG00000036947, EPlOGLG00000036960, EPlOGLG00000036982, EPlOGLG00000036985, EPlOGLG00000037296, EPlOGLG00000037527, EPlOGLG00000037924, EPlOGLG00000038103, EPlOGLG00000038176, EPlOGLG00000038262, EPlOGLG00000038372, EPlOGLG00000038489, EPlOGLG00000038490, EPlOGLG00000038790, EPlOGLG00000038882, EPlOGLG00000038895, EPlOGLG00000038921, EPlOGLG00000038988, EPlOGLG00000039091, EPlOGLG00000039106, EPlOGLG00000039291, EPlOGLG00000039324, EPlOGLG00000039352, EPlOGLG00000039415, EPlOGLG00000039466,
EPlOGLG00000039573, EPlOGLG00000039669, EPlOGLG00000039984, EPlOGLG00000040024, EPlOGLG00000040086, EPlOGLG00000040161, EPlOGLG00000040366, EPlOGLG00000040508, EPlOGLG00000040586, EPlOGLG00000040588, EPlOGLG00000040667, EPlOGLG00000040890, EPlOGLG00000040981, EPlOGLG00000041019, G17-1, G17-2, ORGLA01G0003000, ORGLA01G0003500, ORGLA01G0007600, ORGLA01G0010500, ORGLA01G0017600, ORGLA01G0021400, ORGLA01G0024700, ORGLA01G0024800, ORGLA01G0025400,
ORGLA01G0034200, ORGLA01G0038400, ORGLA01G0041000, ORGLA01G0046500, ORGLA01G0056300, ORGLA01G0057500, ORGLA01G0059000, ORGLA01G0059500, ORGLA01G0059700, ORGLA01G0065800, ORGLA01G0069700, ORGLA01G0078300, ORGLA01G0083000, ORGLA01G0083600, ORGLA01G0084000, ORGLA01G0092700, ORGLA01G0092900, ORGLA01G0098000, ORGLA01G0098300, ORGLA01G0100000, ORGLA01G0100500, ORGLA01G0100800, ORGLA01G0101900, ORGLA01G0102100, ORGLA01G0103000,
ORGLA01G0106600, ORGLA01G0107400, ORGLA01G0111500, ORGLA01G0113700, ORGLA01G0129400, ORGLA01G0129500, ORGLA01G0133000, ORGLA01G0136500, ORGLA01G0137000, ORGLA01G0140300, ORGLA01G0140900, ORGLA01G0141000, ORGLA01G0142500, ORGLA01G0157400, ORGLA01G0159100, ORGLA01G0161400, ORGLA01G0163400, ORGLA01G0163800, ORGLA01G0167300, ORGLA01G0173400, ORGLA01G0174900, ORGLA01G0181500, ORGLA01G0182400, ORGLA01G0185600, ORGLA01G0189000,
ORGLA01G0207500, ORGLA01G0213900, ORGLA01G0219800, ORGLA01G0229500, ORGLA01G0230100, ORGLA01G0232500, ORGLA01G0233000, ORGLA01G0244600, ORGLA01G0244700, ORGLA01G0245200, ORGLA01G0245600, ORGLA01G0246100, ORGLA01G0262900, ORGLA01G0264600, ORGLA01G0267300, ORGLA01G0276400, ORGLA01G0281300, ORGLA01G0289600, ORGLA01G0303700, ORGLA01G0308100, ORGLA01G0320000, ORGLA01G0323100, ORGLA01G0324100, ORGLA01G0325600, ORGLA01G0336800,
ORGLA01G0340600, ORGLA01G0343800, ORGLA01G0344200, ORGLA01G0346200, ORGLA01G0347000, ORGLA01G0347600, ORGLA01G0356200, ORGLA01G0357200, ORGLA01G0357500, ORGLA01G0364900, ORGLA01G0366500, ORGLA01G0367100, ORGLA01G0369500, ORGLA01G0372700, ORGLA01G0373700, ORGLA01G0375700, ORGLA01G0392400, ORGLA01G0394800, ORGLA01G0398600, ORGLA01G0402400, ORGLA01G0402900, ORGLA01G0405300, ORGLA01G0413100, ORGLA02G0002900, ORGLA02G0006000,
ORGLA02G0010400, ORGLA02G0011600, ORGLA02G0015000, ORGLA02G0018000, ORGLA02G0019200, ORGLA02G0030900, ORGLA02G0031400, ORGLA02G0034100, ORGLA02G0035600, ORGLA02G0054400, ORGLA02G0059300, ORGLA02G0060400, ORGLA02G0069600, ORGLA02G0072900, ORGLA02G0076600, ORGLA02G0081600, ORGLA02G0084100, ORGLA02G0086600, ORGLA02G0089100, ORGLA02G0093900, ORGLA02G0094400, ORGLA02G0097300, ORGLA02G0100300, ORGLA02G0103600, ORGLA02G0108400,
ORGLA02G0114400, ORGLA02G0119800, ORGLA02G0119900, ORGLA02G0123800, ORGLA02G0125000, ORGLA02G0142000, ORGLA02G0142900, ORGLA02G0145300, ORGLA02G0155300, ORGLA02G0156400, ORGLA02G0157100, ORGLA02G0157700, ORGLA02G0160600, ORGLA02G0161600, ORGLA02G0161900, ORGLA02G0168800, ORGLA02G0173000, ORGLA02G0174600, ORGLA02G0174900, ORGLA02G0175700, ORGLA02G0175900, ORGLA02G0180500, ORGLA02G0180600, ORGLA02G0181000, ORGLA02G0184100,
ORGLA02G0185800, ORGLA02G0186600, ORGLA02G0188100, ORGLA02G0188400, ORGLA02G0222600, ORGLA02G0223700, ORGLA02G0223800, ORGLA02G0226400, ORGLA02G0228800, ORGLA02G0235000, ORGLA02G0238600, ORGLA02G0239800, ORGLA02G0253300, ORGLA02G0268100, ORGLA02G0270900, ORGLA02G0278200, ORGLA02G0297400, ORGLA02G0301400, ORGLA02G0302200, ORGLA02G0306800, ORGLA02G0310600, ORGLA02G0313700, ORGLA02G0314600, ORGLA02G0323900, ORGLA02G0325900,
ORGLA02G0327900, ORGLA02G0331500, ORGLA02G0331600, ORGLA02G0343600, ORGLA02G0348300, ORGLA03G0003300, ORGLA03G0004800, ORGLA03G0004900, ORGLA03G0007700, ORGLA03G0011000, ORGLA03G0017600, ORGLA03G0041300, ORGLA03G0043500, ORGLA03G0044000, ORGLA03G0050900, ORGLA03G0053300, ORGLA03G0053800, ORGLA03G0059800, ORGLA03G0063300, ORGLA03G0065300, ORGLA03G0066200, ORGLA03G0082900, ORGLA03G0089600, ORGLA03G0101700, ORGLA03G0107500,
ORGLA03G0107800, ORGLA03G0111600, ORGLA03G0116800, ORGLA03G0119300, ORGLA03G0122700, ORGLA03G0140000, ORGLA03G0140100, ORGLA03G0154600, ORGLA03G0155700, ORGLA03G0159600, ORGLA03G0160700, ORGLA03G0161300, ORGLA03G0161800, ORGLA03G0162600, ORGLA03G0165800, ORGLA03G0180300, ORGLA03G0182200, ORGLA03G0191000, ORGLA03G0196100, ORGLA03G0198600, ORGLA03G0200400, ORGLA03G0200800, ORGLA03G0202600, ORGLA03G0212900, ORGLA03G0213400,
ORGLA03G0220000, ORGLA03G0223800, ORGLA03G0229200, ORGLA03G0243200, ORGLA03G0246900, ORGLA03G0260700, ORGLA03G0266400, ORGLA03G0268300, ORGLA03G0268400, ORGLA03G0274000, ORGLA03G0283900, ORGLA03G0287300, ORGLA03G0288800, ORGLA03G0292000, ORGLA03G0293100, ORGLA03G0297600, ORGLA03G0300200, ORGLA03G0301800, ORGLA03G0308800, ORGLA03G0312400, ORGLA03G0314200, ORGLA03G0314900, ORGLA03G0317800, ORGLA03G0318600, ORGLA03G0320100,
ORGLA03G0323700, ORGLA03G0328500, ORGLA03G0332000, ORGLA03G0338800, ORGLA03G0343000, ORGLA03G0347700, ORGLA03G0348900, ORGLA03G0349900, ORGLA03G0354400, ORGLA03G0355600, ORGLA03G0355700, ORGLA03G0356800, ORGLA03G0365900, ORGLA03G0366400, ORGLA03G0366900, ORGLA03G0376700, ORGLA03G0379300, ORGLA03G0409300, ORGLA03G0409800, ORGLA03G0411500, ORGLA04G0009200, ORGLA04G0022200, ORGLA04G0023200, ORGLA04G0026200, ORGLA04G0034300,
ORGLA04G0036100, ORGLA04G0038000, ORGLA04G0039000, ORGLA04G0052600, ORGLA04G0058500, ORGLA04G0062400, ORGLA04G0074500, ORGLA04G0077300, ORGLA04G0092000, ORGLA04G0100800, ORGLA04G0107200, ORGLA04G0109000, ORGLA04G0117800, ORGLA04G0119400, ORGLA04G0124100, ORGLA04G0126000, ORGLA04G0128900, ORGLA04G0131700, ORGLA04G0134000, ORGLA04G0135300, ORGLA04G0135400, ORGLA04G0139200, ORGLA04G0143600, ORGLA04G0156500, ORGLA04G0161500,
ORGLA04G0162100, ORGLA04G0168800, ORGLA04G0170200, ORGLA04G0176600, ORGLA04G0177100, ORGLA04G0184000, ORGLA04G0184300, ORGLA04G0190400, ORGLA04G0199000, ORGLA04G0206200, ORGLA04G0211000, ORGLA04G0213200, ORGLA04G0223200, ORGLA04G0223700, ORGLA04G0226200, ORGLA04G0229800, ORGLA04G0230600, ORGLA04G0234200, ORGLA04G0235800, ORGLA04G0235900, ORGLA04G0242300, ORGLA04G0250100, ORGLA04G0257000, ORGLA04G0258900, ORGLA04G0262600,
ORGLA04G0270200, ORGLA05G0011700, ORGLA05G0016100, ORGLA05G0025100, ORGLA05G0025200, ORGLA05G0025900, ORGLA05G0026000, ORGLA05G0028400, ORGLA05G0028600, ORGLA05G0041500, ORGLA05G0042900, ORGLA05G0047100, ORGLA05G0057100, ORGLA05G0057200, ORGLA05G0067000, ORGLA05G0067200, ORGLA05G0073900, ORGLA05G0079700, ORGLA05G0081700, ORGLA05G0084400, ORGLA05G0086200, ORGLA05G0089100, ORGLA05G0091100, ORGLA05G0096600, ORGLA05G0101000,
ORGLA05G0103000, ORGLA05G0103100, ORGLA05G0103500, ORGLA05G0103600, ORGLA05G0107500, ORGLA05G0107900, ORGLA05G0109100, ORGLA05G0113600, ORGLA05G0116700, ORGLA05G0128400, ORGLA05G0137200, ORGLA05G0138000, ORGLA05G0140400, ORGLA05G0146600, ORGLA05G0146700, ORGLA05G0147500, ORGLA05G0149900, ORGLA05G0154500, ORGLA05G0156700, ORGLA05G0163200, ORGLA05G0165000, ORGLA05G0168300, ORGLA05G0169500, ORGLA05G0170000, ORGLA05G0183700,
ORGLA05G0184400, ORGLA05G0190600, ORGLA05G0191800, ORGLA05G0194600, ORGLA05G0195200, ORGLA05G0196600, ORGLA05G0199200, ORGLA05G0201900, ORGLA05G0202400, ORGLA05G0202500, ORGLA05G0207100, ORGLA05G0207200, ORGLA05G0211200, ORGLA05G0226600, ORGLA05G0232000, ORGLA05G0233800, ORGLA05G0234900, ORGLA05G0239100, ORGLA06G0000900, ORGLA06G0005500, ORGLA06G0009000, ORGLA06G0012600, ORGLA06G0014000, ORGLA06G0024200, ORGLA06G0024400,
ORGLA06G0028400, ORGLA06G0028500, ORGLA06G0032700, ORGLA06G0036900, ORGLA06G0038900, ORGLA06G0041300, ORGLA06G0059800, ORGLA06G0062500, ORGLA06G0064300, ORGLA06G0066200, ORGLA06G0070600, ORGLA06G0071600, ORGLA06G0093800, ORGLA06G0095400, ORGLA06G0095600, ORGLA06G0101800, ORGLA06G0102900, ORGLA06G0111900, ORGLA06G0112900, ORGLA06G0118000, ORGLA06G0122400, ORGLA06G0122500, ORGLA06G0122800, ORGLA06G0127700, ORGLA06G0128300,
ORGLA06G0130200, ORGLA06G0132700, ORGLA06G0145400, ORGLA06G0151200, ORGLA06G0154800, ORGLA06G0156500, ORGLA06G0175800, ORGLA06G0176400, ORGLA06G0182300, ORGLA06G0182400, ORGLA06G0183100, ORGLA06G0191200, ORGLA06G0192100, ORGLA06G0192400, ORGLA06G0194300, ORGLA06G0195400, ORGLA06G0198500, ORGLA06G0201800, ORGLA06G0203200, ORGLA06G0208500, ORGLA06G0211700, ORGLA06G0215800, ORGLA06G0216900, ORGLA06G0221900, ORGLA06G0225000,
ORGLA06G0231200, ORGLA06G0232400, ORGLA06G0237000, ORGLA06G0242300, ORGLA06G0242800, ORGLA06G0250200, ORGLA06G0255600, ORGLA06G0280800, ORGLA06G0283300, ORGLA06G0286900, ORGLA06G0288200, ORGLA07G0000300, ORGLA07G0011400, ORGLA07G0015600, ORGLA07G0021700, ORGLA07G0023500, ORGLA07G0027500, ORGLA07G0029800, ORGLA07G0033600, ORGLA07G0038100, ORGLA07G0038600, ORGLA07G0038700, ORGLA07G0039600, ORGLA07G0041600, ORGLA07G0042200,
ORGLA07G0045700, ORGLA07G0058100, ORGLA07G0059900, ORGLA07G0066700, ORGLA07G0071500, ORGLA07G0071700, ORGLA07G0077700, ORGLA07G0080900, ORGLA07G0087100, ORGLA07G0096200, ORGLA07G0099800, ORGLA07G0102000, ORGLA07G0103100, ORGLA07G0110700, ORGLA07G0116000, ORGLA07G0117000, ORGLA07G0128300, ORGLA07G0129300, ORGLA07G0129500, ORGLA07G0130100, ORGLA07G0141300, ORGLA07G0145000, ORGLA07G0145400, ORGLA07G0151900, ORGLA07G0154700,
ORGLA07G0161300, ORGLA07G0161900, ORGLA07G0162000, ORGLA07G0168000, ORGLA07G0168900, ORGLA07G0170600, ORGLA07G0172500, ORGLA07G0173000, ORGLA07G0182300, ORGLA07G0186000, ORGLA07G0186400, ORGLA07G0189500, ORGLA07G0192500, ORGLA07G0194800, ORGLA07G0202800, ORGLA07G0205600, ORGLA07G0207400, ORGLA07G0208700, ORGLA07G0218000, ORGLA07G0218600, ORGLA07G0218700, ORGLA07G0229500, ORGLA07G0230500, ORGLA07G0233000, ORGLA07G0234200,
ORGLA07G0236200, ORGLA07G0244500, ORGLA07G0247700, ORGLA07G0249700, ORGLA07G0254000, ORGLA07G0254900, ORGLA08G0004100, ORGLA08G0008100, ORGLA08G0010100, ORGLA08G0018900, ORGLA08G0019000, ORGLA08G0042400, ORGLA08G0043100, ORGLA08G0045800, ORGLA08G0045900, ORGLA08G0049900, ORGLA08G0061900, ORGLA08G0070400, ORGLA08G0076200, ORGLA08G0087600, ORGLA08G0097200, ORGLA08G0105400, ORGLA08G0106900, ORGLA08G0113700, ORGLA08G0115400,
ORGLA08G0121300, ORGLA08G0126100, ORGLA08G0128700, ORGLA08G0133000, ORGLA08G0140400, ORGLA08G0148500, ORGLA08G0150100, ORGLA08G0153900, ORGLA08G0158200, ORGLA08G0160800, ORGLA08G0162200, ORGLA08G0163600, ORGLA08G0166500, ORGLA08G0167500, ORGLA08G0193700, ORGLA08G0197100, ORGLA08G0198600, ORGLA08G0199500, ORGLA08G0200600, ORGLA08G0201700, ORGLA08G0202300, ORGLA08G0216300, ORGLA08G0216600, ORGLA08G0228400, ORGLA08G0232800,
ORGLA09G0005600, ORGLA09G0018000, ORGLA09G0019200, ORGLA09G0035400, ORGLA09G0051000, ORGLA09G0054200, ORGLA09G0058200, ORGLA09G0062200, ORGLA09G0066300, ORGLA09G0069600, ORGLA09G0071500, ORGLA09G0072700, ORGLA09G0072800, ORGLA09G0075900, ORGLA09G0080200, ORGLA09G0084400, ORGLA09G0086700, ORGLA09G0088600, ORGLA09G0091400, ORGLA09G0095500, ORGLA09G0100400, ORGLA09G0100500, ORGLA09G0102400, ORGLA09G0106700, ORGLA09G0134400,
ORGLA09G0134800, ORGLA09G0134900, ORGLA09G0136200, ORGLA09G0138400, ORGLA09G0143900, ORGLA09G0144600, ORGLA09G0155600, ORGLA09G0157300, ORGLA09G0164400, ORGLA09G0164600, ORGLA09G0168600, ORGLA09G0170800, ORGLA09G0171800, ORGLA09G0173500, ORGLA09G0179300, ORGLA09G0184100, ORGLA10G0003400, ORGLA10G0003500, ORGLA10G0011500, ORGLA10G0016300, ORGLA10G0018400, ORGLA10G0022000, ORGLA10G0024800, ORGLA10G0026800, ORGLA10G0028000,
ORGLA10G0030000, ORGLA10G0030800, ORGLA10G0032200, ORGLA10G0037400, ORGLA10G0038600, ORGLA10G0042600, ORGLA10G0048000, ORGLA10G0051300, ORGLA10G0052400, ORGLA10G0053900, ORGLA10G0054800, ORGLA10G0055800, ORGLA10G0065400, ORGLA10G0070800, ORGLA10G0071300, ORGLA10G0077900, ORGLA10G0080400, ORGLA10G0091200, ORGLA10G0094500, ORGLA10G0100000, ORGLA10G0101300, ORGLA10G0102000, ORGLA10G0103900, ORGLA10G0112000, ORGLA10G0120000,
ORGLA10G0123500, ORGLA10G0134400, ORGLA10G0135500, ORGLA10G0136400, ORGLA10G0136600, ORGLA10G0139500, ORGLA10G0141500, ORGLA10G0145700, ORGLA11G0000200, ORGLA11G0002000, ORGLA11G0002100, ORGLA11G0006800, ORGLA11G0013000, ORGLA11G0013500, ORGLA11G0021200, ORGLA11G0027400, ORGLA11G0028100, ORGLA11G0029800, ORGLA11G0030100, ORGLA11G0033200, ORGLA11G0040400, ORGLA11G0045200, ORGLA11G0045300, ORGLA11G0047800, ORGLA11G0048500,
ORGLA11G0051900, ORGLA11G0054000, ORGLA11G0058000, ORGLA11G0059700, ORGLA11G0063200, ORGLA11G0069900, ORGLA11G0070400, ORGLA11G0071600, ORGLA11G0071700, ORGLA11G0072000, ORGLA11G0077000, ORGLA11G0079400, ORGLA11G0082900, ORGLA11G0091400, ORGLA11G0092000, ORGLA11G0101800, ORGLA11G0103700, ORGLA11G0105800, ORGLA11G0105900, ORGLA11G0108000, ORGLA11G0120500, ORGLA11G0122100, ORGLA11G0123200, ORGLA11G0123900, ORGLA11G0129400,
ORGLA11G0130700, ORGLA11G0132700, ORGLA11G0135000, ORGLA11G0135200, ORGLA11G0137600, ORGLA11G0146600, ORGLA11G0146700, ORGLA11G0149000, ORGLA11G0156700, ORGLA11G0157600, ORGLA11G0158300, ORGLA11G0158400, ORGLA11G0165300, ORGLA11G0175700, ORGLA11G0181900, ORGLA11G0185500, ORGLA11G0200200, ORGLA11G0202100, ORGLA11G0222400, ORGLA12G0004300, ORGLA12G0004400, ORGLA12G0007700, ORGLA12G0009900, ORGLA12G0019500, ORGLA12G0022500,
ORGLA12G0023300, ORGLA12G0031000, ORGLA12G0033200, ORGLA12G0037100, ORGLA12G0037500, ORGLA12G0037900, ORGLA12G0038000, ORGLA12G0038400, ORGLA12G0038800, ORGLA12G0047900, ORGLA12G0048600, ORGLA12G0049400, ORGLA12G0049700, ORGLA12G0059100, ORGLA12G0063200, ORGLA12G0063300, ORGLA12G0066700, ORGLA12G0072500, ORGLA12G0077200, ORGLA12G0083500, ORGLA12G0096000, ORGLA12G0104600, ORGLA12G0113500, ORGLA12G0114300, ORGLA12G0118200,
ORGLA12G0118600, ORGLA12G0124300, ORGLA12G0127100, ORGLA12G0127900, ORGLA12G0130400, ORGLA12G0136100, ORGLA12G0140000, ORGLA12G0145900, ORGLA12G0146000, ORGLA12G0153300, ORGLA12G0154200, ORGLA12G0158000, ORGLA12G0160200, ORGLA12G0167600, ORGLA12G0172000, ORGLA12G0178900, ORGLA12G0180800, ORGLA12G0181000, ORGLA12G0191500, ORGLA12G0192300, ORGLA12G0196700, ORGLA12G0200100, ORGLA12G0200300, ORGLA12G0200500, ORGLA12G0201700,
RBCS
